Organism: Tarenaya hassleriana
Source: MapMan bin assignment (PLAZA 5.0)

Genes assigned to this bin (4):
THA.LOC104806494, THA.LOC104806919, THA.LOC104814773, THA.LOC104825809

MapMan bin: Cell wall organisation > hemicellulose > xylan > biosynthesis > xylosyltransferase activities > xylosyltransferase (IRX9)
Identifier: 21.2.2.1.3.1
Parent bin: Cell wall organisation > hemicellulose > xylan > biosynthesis > xylosyltransferase activities
